A KEGG organism pathway
Organism: Polaribacter reichenbachii (Prokaryotes > Bacteria > Bacteroidota > Polaribacter)
Genes are placed on KEGG's reference pathway by orthology. The organism may not use every step.
Only part of this genome's gene assignments is listed here.

Reaction sequence 1
1. D-Fructose 6-phosphate + D-Glyceraldehyde 3-phosphate <=> D-Erythrose 4-phosphate + D-Xylulose 5-phosphate (R01067, EC 2.2.1.1). Catalysed by transketolase: BW723_06245, BW723_10255, BW723_10390, BW723_10395, BW723_13080, BW723_13605.
2. D-Erythrose 4-phosphate + D-Fructose 6-phosphate <=> Sedoheptulose 7-phosphate + D-Glyceraldehyde 3-phosphate. Sedoheptulose 7-phosphate + D-Glyceraldehyde 3-phosphate <=> D-Erythrose 4-phosphate + D-Fructose 6-phosphate (R08575, EC 2.2.1.2). Catalysed by transaldolase: BW723_06240, BW723_10250, BW723_11020.
3. Sedoheptulose 7-phosphate + D-Glyceraldehyde 3-phosphate <=> D-Ribose 5-phosphate + D-Xylulose 5-phosphate (R01641, EC 2.2.1.1). Catalysed by transketolase: BW723_06245, BW723_10255, BW723_10390, BW723_10395, BW723_13080, BW723_13605.
4. D-Xylulose 5-phosphate <=> D-Ribulose 5-phosphate. D-Ribulose 5-phosphate <=> D-Xylulose 5-phosphate (R01529, EC 5.1.3.1). Catalysed by ribulose-phosphate 3-epimerase: BW723_08275.
5. D-Ribulose 5-phosphate <=> D-Ribose 5-phosphate. D-Ribose 5-phosphate <=> D-Ribulose 5-phosphate (R01056, EC 5.3.1.6). Catalysed by ribose 5-phosphate isomerase B: BW723_05065.

Reaction sequence 2 (genes listed for only part of it)
1. beta-D-Glucose 6-phosphate => D-Glucono-1,5-lactone 6-phosphate. Reaction R02736 or R10907.
2. D-Glucono-1,5-lactone 6-phosphate => 6-Phospho-D-gluconate. D-Glucono-1,5-lactone 6-phosphate + H2O <=> 6-Phospho-D-gluconate (R02035, EC 3.1.1.31). Catalysed by 6-phosphogluconolactonase: BW723_00135, BW723_03865.
3. 6-Phospho-D-gluconate => D-Ribulose 5-phosphate. 6-Phospho-D-gluconate + NADP+ <=> D-Ribulose 5-phosphate + CO2 + NADPH + H+ (R01528, EC 1.1.1.44). Catalysed by 6-phosphogluconate dehydrogenase: BW723_12690. Alternatively: 6-Phospho-D-gluconate + NAD+ <=> D-Ribulose 5-phosphate + CO2 + NADH + H+ (R10221, EC 1.1.1.343). Catalysed by 6-phosphogluconate dehydrogenase: BW723_12690.
4. D-Ribulose 5-phosphate <=> D-Xylulose 5-phosphate. Reaction R01529 (BW723_08275), as in step 4 of reaction sequence 1.
5. From the product of step 3: D-Ribulose 5-phosphate <=> D-Ribose 5-phosphate. Reaction R01056 (BW723_05065), as in step 5 of reaction sequence 1.
6. D-Ribose 5-phosphate + D-Xylulose 5-phosphate <=> Sedoheptulose 7-phosphate + D-Glyceraldehyde 3-phosphate. Reaction R01641 (BW723_06245, BW723_10255, BW723_10390, BW723_10395, BW723_13080, BW723_13605), as in step 3 of reaction sequence 1.
7. Sedoheptulose 7-phosphate + D-Glyceraldehyde 3-phosphate <=> D-Erythrose 4-phosphate + D-Fructose 6-phosphate. Reaction R08575 (BW723_06240, BW723_10250, BW723_11020), as in step 2 of reaction sequence 1.
8. D-Erythrose 4-phosphate + D-Xylulose 5-phosphate <=> D-Fructose 6-phosphate + D-Glyceraldehyde 3-phosphate. Reaction R01067 (BW723_06245, BW723_10255, BW723_10390, BW723_10395, BW723_13080, BW723_13605), as in step 1 of reaction sequence 1.
9. D-Fructose 6-phosphate <=> alpha-D-Glucose 6-phosphate. alpha-D-Glucose 6-phosphate <=> D-Fructose 6-phosphate (R13199, EC 5.3.1.9). Catalysed by glucose-6-phosphate isomerase: BW723_06470.
10. alpha-D-Glucose 6-phosphate <=> beta-D-Glucose 6-phosphate (R02739, EC 5.3.1.9). Catalysed by glucose-6-phosphate isomerase: BW723_06470.

Reaction sequence 3 (genes listed for only part of it)
1. D-Ribulose 5-phosphate + Formaldehyde <=> D-arabino-Hex-3-ulose 6-phosphate. Reaction R05338.
2. D-arabino-Hex-3-ulose 6-phosphate <=> D-Fructose 6-phosphate. Reaction R05339.
3. D-Fructose 6-phosphate => D-Fructose 1,6-bisphosphate. ATP + D-Fructose 6-phosphate <=> ADP + D-Fructose 1,6-bisphosphate (R00756, EC 2.7.1.11). Catalysed by 6-phosphofructokinase 1: BW723_15035.
4. D-Fructose 1,6-bisphosphate <=> D-Glyceraldehyde 3-phosphate. D-Fructose 1,6-bisphosphate <=> Glycerone phosphate + D-Glyceraldehyde 3-phosphate (R01068, EC 4.1.2.13). Catalysed by fructose-bisphosphate aldolase, class II: BW723_02470.

Further reactions
- 2-Dehydro-3-deoxy-6-phospho-D-gluconate <=> D-Glyceraldehyde 3-phosphate + Pyruvate (R05605, EC 4.1.2.14). Catalysed by 2-dehydro-3-deoxyphosphogluconate aldolase / (4S)-4-hydroxy-2-oxoglutarate aldolase: BW723_04455.
- D-Ribose 5-phosphate <=> 5-Phospho-alpha-D-ribose 1-diphosphate. ATP + D-Ribose 5-phosphate <=> AMP + 5-Phospho-alpha-D-ribose 1-diphosphate (R01049, EC 2.7.6.1). Catalysed by ribose-phosphate pyrophosphokinase: BW723_06230.
- 2-Dehydro-3-deoxy-D-gluconate => 2-Dehydro-3-deoxy-6-phospho-D-gluconate. ATP + 2-Dehydro-3-deoxy-D-gluconate <=> ADP + 2-Dehydro-3-deoxy-6-phospho-D-gluconate (R01541, EC 2.7.1.45). Catalysed by 2-dehydro-3-deoxygluconokinase: BW723_04460, BW723_04670, BW723_05595.
- D-Glyceraldehyde 3-phosphate => 3-Phospho-D-glycerate. D-Glyceraldehyde 3-phosphate + NADP+ + H2O <=> 3-Phospho-D-glycerate + NADPH + H+ (R01058, EC 1.2.1.9). Catalysed by glyceraldehyde-3-phosphate dehydrogenase (NADP+): BW723_07215.
- D-Fructose 1,6-bisphosphate => D-Fructose 6-phosphate. D-Fructose 1,6-bisphosphate + H2O <=> D-Fructose 6-phosphate + Orthophosphate (R00762, EC 3.1.3.11). Catalysed by fructose-1,6-bisphosphatase I: BW723_06895.
- alpha-D-Glucose 6-phosphate <=> beta-D-Fructose 6-phosphate (R02740, EC 5.3.1.9). Catalysed by glucose-6-phosphate isomerase: BW723_06470.
- alpha-D-Ribose 1-phosphate <=> D-Ribose 5-phosphate (R01057, EC 5.4.2.2). Catalysed by phosphoglucomutase: BW723_10990.
- 2-Deoxy-D-ribose 5-phosphate <=> D-Glyceraldehyde 3-phosphate. 2-Deoxy-D-ribose 5-phosphate <=> D-Glyceraldehyde 3-phosphate + Acetaldehyde (R01066, EC 4.1.2.4). Catalysed by deoxyribose-phosphate aldolase: BW723_14925.

The pathway described above: Pentose phosphate pathway - Polaribacter reichenbachii
KEGG pathway prn00030
Class: Metabolism > Carbohydrate metabolism

The pentose phosphate pathway is a process of glucose turnover that produces NADPH as reducing equivalents and pentoses as essential parts of nucleotides. There are two different phases in the pathway. One is irreversible oxidative phase in which glucose-6P is converted to ribulose-5P by oxidative decarboxylation, and NADPH is generated. The other is reversible non-oxidative phase in which phosphorylated sugars are interconverted to generate xylulose-5P, ribulose-5P, and ribose-5P. Phosphoribosyl pyrophosphate (PRPP) formed from ribose-5P is an activated compound used in the biosynthesis of histidine and purine/pyrimidine nucleotides. This pathway map also shows the Entner-Doudoroff pathway where 6-P-gluconate is dehydrated and then cleaved into pyruvate and glyceraldehyde-3P.

Modules complete in this genome
- PRPP biosynthesis, ribose-5P => PRPP (M00005)
- Pentose phosphate pathway, non-oxidative phase, fructose-6P => ribose-5P (M00007)
- Galacturonate degradation, bacteria, galacturonate => pyruvate + glyceraldehyde-3P (M00631)
